Streptococcus suis ID33329

Carbohydrate-active enzymes of this genome, by CAZy family (locus or protein name [GenBank protein]).
Taxonomy ID: 1307
Lineage: cellular organisms; Bacteria; Bacillati; Bacillota; Bacilli; Lactobacillales; Streptococcaceae; Streptococcus
Glycoside Hydrolases (GH) in 38 proteins; GlycosylTransferases (GT) in 37 proteins; Carbohydrate Esterases (CE) in 2 proteins; Carbohydrate-Binding Modules (CBM) in 11 proteins

GH1
  JM964_08490 [QRA08331.1]
  JM964_08435 [QRA08320.1]
  JM964_05300 (LacG) [QRA07731.1]
  JM964_08495 [QRA08332.1]
  JM964_01385 (LacG) [QRA08880.1]
  JM964_08450 (AscB) [QRA08323.1]
  JM964_00980 [QRA08804.1]
GH2
  JM964_03250 (UidA) [QRA09227.1]
GH3
  JM964_10020 [QRA08612.1]
  JM964_02085 [QRA09006.1]
  JM964_10010 [QRA09641.1]
  JM964_03290 [QRA09235.1]
  JM964_03285 [QRA09234.1]
GH13
  JM964_02775 (GtfA) [QRA09136.1]
  JM964_01115 (TreC) [QRA08828.1]
  JM964_02780 [QRA09137.1]
GH13+CBM20
  JM964_02185 [QRA09026.1]
GH20
  JM964_08995 [QRA08425.1]
GH23
  JM964_04795 [QRA09512.1]
GH25
  JM964_02250 [QRA09039.1]
GH32
  JM964_06695 [QRA07995.1]
  JM964_08350 [QRA08303.1]
GH35
  JM964_07390 [QRA08129.1]
GH36
  JM964_00930 [QRA08795.1]
  JM964_02755 [QRA09133.1]
GH38
  JM964_09005 [QRA08427.1]
GH73
  JM964_03490 (fragment) [QRA09609.1]
GH77
  JM964_09945 (MalQ) [QRA08598.1]
  JM964_01950 (MalQ) [QRA08981.1]
GH85+CBM32
  JM964_09020 [QRA08430.1]
GH92
  JM964_09015 [QRA08429.1]
GH125
  JM964_09010 [QRA08428.1]
GT2
  JM964_08855 [QRA08400.1]
  JM964_05050 [QRA09562.1]
  JM964_08840 [QRA08397.1]
  JM964_03555 [QRA09286.1]
  JM964_03540 [QRA09283.1]
  JM964_06525 [QRA07962.1]
  JM964_06490 [QRA07955.1]
  JM964_01705 (fragment) [QRA09600.1]
  JM964_06505 [QRA07958.1]
  JM964_03505 [QRA09276.1]
  JM964_08760 [QRA08384.1]
  JM964_10005 [QRA08610.1]
GT4
  JM964_02570 [QRA09097.1]
  JM964_08795 (GtfA) [QRA08391.1]
  JM964_02565 [QRA09096.1]
  JM964_03550 [QRA09285.1]
  JM964_03545 [QRA09284.1]
  JM964_03500 [QRA09275.1]
GT5
  JM964_05095 (GlgA) [QRA09570.1]
GT8
  JM964_08790 (GtfB) [QRA08390.1]
  JM964_08865 [QRA08402.1]
  JM964_03535 [QRA09282.1]
  JM964_09550 [QRA08527.1]
GT8+GT2
  JM964_09645 [QRA08545.1]
GT28
  JM964_07280 [QRA08109.1]
GT35
  JM964_01955 (GlgP) [QRA08982.1]
  JM964_05920 (GlgP) [QRA07848.1]
GT51
  JM964_00685 (Pbp1B) [QRA08749.1]
  JM964_09340 (Pbp2A) [QRA08489.1]
  JM964_02025 (Pbp1A) [QRA08995.1]
GT101+GT2
  JM964_08845 [QRA08398.1]
GT113
  JM964_08850 [QRA08399.1]
GT119
  JM964_02265 [QRA09042.1]
  JM964_06215 [QRA07905.1]
GTnc
  JM964_03565 [QRA09288.1]
CE4
  JM964_07085 [QRA08071.1]
CE9
  JM964_03645 (NagA) [QRA09303.1]
CBM32+GH16+GH20
  JM964_06385 [QRA07936.1]
CBM34+GH13
  JM964_02165 [QRA09022.1]
CBM41+CBM41+GH13+CBM41+CBM41+CBM48+GH13
  JM964_09715 [QRA08557.1]
CBM48+GH13
  JM964_05100 (GlgB) [QRA09571.1]
CBM50
  JM964_10130 [QRA09642.1]
  JM964_01110 [QRA09595.1]
CBM68+CBM48+GH13
  JM964_09975 (PulA) [QRA08604.1]